Peptidoglycan recycling in Paenibacillus paeoniae

Class: Cell wall biogenesis. Proteins placed by automatic annotation (unreviewed entries).

Member: anhydro-N-acetylmuramic acid kinase (EC 2.7.1.170). Genes: anmK (DX130_18780, A0A371P8A3)
  1,6-anhydro-N-acetyl-beta-muramate + ATP + H2O = N-acetyl-D-muramate 6-phosphate + ADP + H(+) [RHEA:24952]
